Organism: Tarenaya hassleriana
Source: MapMan bin assignment (PLAZA 5.0)

Genes assigned to this bin (1):
- THA.LOC104807708

MapMan bin: Lipid metabolism > glycerolipid biosynthesis > phosphatidylethanolamine > mitochondrial phosphatidylserine decarboxylation pathway > membrane juxtaposition-dependent route > MICOS complex > component Mic60
Identifier: 5.2.4.3.2.1.1
Parent bin: Lipid metabolism > glycerolipid biosynthesis > phosphatidylethanolamine > mitochondrial phosphatidylserine decarboxylation pathway > membrane juxtaposition-dependent route > MICOS complex
